Protein modification > protein folding > protein folding catalyst (FKBP)
Physcomitrium patens, MapMan bin assignment (MapMan store resource 542)

Identifier: 18.13.2
Parent bin: Protein modification > protein folding

Genes assigned to this bin (22):
- pp3c11_5900v3.1
- pp3c12_8200v3.1
- pp3c13_7390v3.1
- pp3c15_20490v3.1
- pp3c15_21140v3.1
- pp3c16_12110v3.1
- pp3c16_12630v3.1
- pp3c16_920v3.1
- pp3c17_4710v3.1
- pp3c19_2600v3.1
- pp3c1_27870v3.1
- pp3c1_3210v3.1
- pp3c21_11940v3.1
- pp3c25_1450v3.1
- pp3c2_2300v3.1
- pp3c4_8140v3.1
- pp3c5_10020v3.1
- pp3c5_13790v3.1
- pp3c7_15020v3.1
- pp3c7_15024v3.1
- pp3c9_18040v3.1
- pp3c9_23060v3.1
